Pentose phosphate pathway in Sphingomonas cavernae

Class: Carbohydrate degradation. Proteins placed by automatic annotation (unreviewed entries).

Sub-pathway: D-glyceraldehyde 3-phosphate and beta-D-fructose 6-phosphate from D-ribose 5-phosphate and D-xylulose 5-phosphate (non-oxidative stage)
Step 2 of 3: transaldolase (EC 2.2.1.2). Genes: fsa (D3876_12670, A0A418WLY1)
  D-sedoheptulose 7-phosphate + D-glyceraldehyde 3-phosphate = D-erythrose 4-phosphate + beta-D-fructose 6-phosphate [RHEA:17053]

Sub-pathway: D-ribulose 5-phosphate from D-glucose 6-phosphate (oxidative stage)
Step 1 of 3: glucose-6-phosphate dehydrogenase (NADP(+)) (EC 1.1.1.49); glucose-6-phosphate dehydrogenase [NAD(P)(+)] (EC 1.1.1.363). Genes: zwf (D3876_10135, A0A418WKL4)
  D-glucose 6-phosphate + NADP(+) = 6-phospho-D-glucono-1,5-lactone + NADPH + H(+) [RHEA:15841]
Step 2 of 3: 6-phosphogluconolactonase (EC 3.1.1.31). Genes: pgl (D3876_10130, A0A418WKP0)
  6-phospho-D-glucono-1,5-lactone + H2O = 6-phospho-D-gluconate + H(+) [RHEA:12556]
